MapMan bin: Phytohormone action > auxin > transport > polar auxin transport > auxin transporter (PIN)
Species: Musa acuminata
Database: MapMan bin assignment (PLAZA 5.0)
Identifier: 11.2.4.1.1
Parent bin: Phytohormone action > auxin > transport > polar auxin transport

Genes assigned to this bin (19):
Ma09_g27760, Ma01_g09070, Ma05_g27470, Ma09_g14940, Ma01_g17190, Ma03_g22930, Ma07_g07320, Ma06_g01320, Ma08_g08070, Ma08_g09210, Ma02_g01660, Ma08_g23810, Ma05_g27480, Ma04_g00270, Ma07_g18160, Ma11_g17950, Ma08_g30210, Ma08_g17030, Ma03_g07240
